Organism: Deinococcus hopiensis KR-140. Proteins placed by automatic annotation (unreviewed entries).

Sub-pathway: 2-amino-4-hydroxy-6-hydroxymethyl-7,8-dihydropteridine diphosphate from 7,8-dihydroneopterin triphosphate
Step 3 of 4: dihydroneopterin aldolase (EC 4.1.2.25). Genes: SAMN00790413_00737 (A0A1W1VAX9)
  7,8-dihydroneopterin = 6-hydroxymethyl-7,8-dihydropterin + glycolaldehyde [RHEA:10540]

Sub-pathway: 7,8-dihydrofolate from 2-amino-4-hydroxy-6-hydroxymethyl-7,8-dihydropteridine diphosphate and 4-aminobenzoate
Step 1 of 2: dihydropteroate synthase (EC 2.5.1.15). Genes: SAMN00790413_00736 (A0A1W1VAA4)
  (7,8-dihydropterin-6-yl)methyl diphosphate + 4-aminobenzoate = 7,8-dihydropteroate + diphosphate [RHEA:19949]

Sub-pathway: 5,6,7,8-tetrahydrofolate from 7,8-dihydrofolate
Step 1 of 1: dihydrofolate reductase (EC 1.5.1.3). Genes: SAMN00790413_05173 (A0A1W1UTY7)
  (6S)-5,6,7,8-tetrahydrofolate + NADP(+) = 7,8-dihydrofolate + NADPH + H(+) [RHEA:15009]

Not placed at a step:
Other members. Genes: SAMN00790413_00738 (A0A1W1VAG8)

Pathway: tetrahydrofolate biosynthesis (cofactor biosynthesis) in Deinococcus hopiensis KR-140.
